L-cysteine biosynthesis in Metarhizium album ARSEF 1941

Class: Amino-acid biosynthesis. Proteins placed by automatic annotation (unreviewed entries).

Sub-pathway: L-cysteine from L-homocysteine and L-serine
Step 1 of 2: cystathionine beta-synthase (EC 4.2.1.22). Genes: MAM_02618 (A0A0B2X3A1)
  L-homocysteine + L-serine = L,L-cystathionine + H2O [RHEA:10112]
